Organism: Lonicera japonica
Source: MapMan bin assignment (PLAZA 5.0)

Genes assigned to this bin (4):
Lj4A321T29, Lj4A321T31, Lj7A670T60, Lj7A695T38

MapMan bin: Vesicle trafficking > endocytic trafficking > ESCRT-mediated sorting > ESCRT-III complex > component VPS32/SNF7
Identifier: 22.4.1.3.2
Parent bin: Vesicle trafficking > endocytic trafficking > ESCRT-mediated sorting > ESCRT-III complex
